Pathway: Biosynthesis of various plant secondary metabolites - Cellulophaga algicola
KEGG pathway cao00999
Organism: Cellulophaga algicola (Prokaryotes > Bacteria > Bacteroidota > Cellulophaga)
Derived from the reference map by orthology, which does not show that the pathway is active here.
Class: Metabolism > Biosynthesis of other secondary metabolites

Reactions
L-Methionine => S-Adenosyl-L-methionine. Orthophosphate + Diphosphate + S-Adenosyl-L-methionine <=> ATP + L-Methionine + H2O (R00177, EC 2.5.1.6). Catalysed by S-adenosylmethionine synthetase: Celal_2160.
cis-beta-D-Glucosyl-2-hydroxycinnamate => cis-2-Hydroxycinnamate. cis-beta-D-Glucosyl-2-hydroxycinnamate + H2O <=> cis-2-Hydroxycinnamate + D-Glucose (R04998, EC 3.2.1.21). Catalysed by beta-glucosidase: Celal_0470, Celal_1802; beta-glucosidase: Celal_0791.
